VEGF signaling pathway - Agelaius tricolor (tricolored blackbird)
KEGG pathway atrc04370
Organism: Agelaius tricolor (tricolored blackbird) (Eukaryotes > Animals > Birds > Passeriformes)
Projected from a reference pathway through KEGG orthologs, so not all of it need apply to this organism.
Only part of this genome's gene assignments is listed here.
Class: Environmental Information Processing > Signal transduction

There is now much evidence that VEGFR-2 is the major mediator of VEGF-driven responses in endothelial cells and it is considered to be a crucial signal transducer in both physiologic and pathologic angiogenesis. The binding of VEGF to VEGFR-2 leads to a cascade of different signaling pathways, resulting in the up-regulation of genes involved in mediating the proliferation and migration of endothelial cells and promoting their survival and vascular permeability. For example, the binding of VEGF to VEGFR-2 leads to dimerization of the receptor, followed by intracellular activation of the PLCgamma;PKC-Raf kinase-MEK-mitogen-activated protein kinase (MAPK) pathway and subsequent initiation of DNA synthesis and cell growth, whereas activation of the phosphatidylinositol 3' -kinase (PI3K)-Akt pathway leads to increased endothelial-cell survival. Activation of PI3K, FAK, and p38 MAPK is implicated in cell migration signaling.

Interactions and regulation (reference wiring, genes placed by orthology):
* VEGFA activates KDR.
* KDR activates SH2D2A, PLCG1/PLCG2/139587507 [PLCG1], SHC2, PTK2, PXN, CDC42, PIK3CB group (PIK3CB, PIK3CA, PIK3CD, PIK3R1, PIK3R3, PIK3R2) and SRC.
* PLCG1/PLCG2/139587507 [PLCG1] activates PPP3CA group (PPP3CA, PPP3CB, PPP3CC, PPP3R1), PLA2G4F/139590129 [PLA2G4] and NOS3 via Calcium cation.
* PLCG1/PLCG2/139587507 [PLCG1] activates PRKCA/PRKCB/139586591 [PRKCG] via Diacylglycerol.
* PLCG1/PLCG2/139587507 [PLCG1] binds SH2D2A.
* PRKCA/PRKCB/139586591 [PRKCG] activates RAF1.
* PRKCA/PRKCB/139586591 [PRKCG] activates SPHK1 by phosphorylation.
* SPHK1 acts indirectly on HRAS/KRAS/NRAS.
* HRAS/KRAS/NRAS activates RAF1.
* RAF1 activates MAP2K1/MAP2K2 by phosphorylation.
* MAP2K1/MAP2K2 activates MAPK1 by phosphorylation.
* MAPK1 activates PLA2G4F/139590129 [PLA2G4].
* PPP3CA group activates NFATC2 by dephosphorylation.
* NFATC2 induces expression of PTGS2.
* SRC activates PIK3CB group.
* PIK3CB group activates RAC1/RAC2/RAC3 and AKT2/AKT1/AKT3 via Phosphatidylinositol-3,4,5-trisphosphate.
* AKT2/AKT1/AKT3 activates NOS3 by phosphorylation.
* AKT2/AKT1/AKT3 inhibits CASP9 by phosphorylation.
* CDC42 activates MAPK11 group (MAPK11, MAPK12, MAPK13, MAPK14).
* MAPK11 group activates MAPKAPK2/MAPKAPK3 by phosphorylation.
* MAPKAPK2/MAPKAPK3 activates HSPB1 by phosphorylation.

Genes:
* PIK3CB (139594757): phosphatidylinositol 4,5-bisphosphate 3-kinase catalytic subunit beta isoform [K00922; EC 2.7.1.153]
* PIK3CA (139595092): phosphatidylinositol 4,5-bisphosphate 3-kinase catalytic subunit alpha isoform isoform X1 [K00922; EC 2.7.1.153]
* PIK3CD (139600808): phosphatidylinositol 4,5-bisphosphate 3-kinase catalytic subunit delta isoform isoform X1 [K00922; EC 2.7.1.153]
* 139587507: phosphatidylinositol phospholipase C, gamma-1 [K01116; EC 3.1.4.11]
* PLCG1 (139599588): phosphatidylinositol phospholipase C, gamma-1 [K01116; EC 3.1.4.11]
* PIK3R1 (139589155): phosphatidylinositol 3-kinase regulatory subunit alpha isoform X1 [K02649]
* PIK3R3 (139594476): phosphatidylinositol 3-kinase regulatory subunit gamma isoform X1 [K02649]
* PIK3R2 (139602098): phosphatidylinositol 3-kinase regulatory subunit beta [K02649]
* PRKCA (139601863): classical protein kinase C alpha type [K02677; EC 2.7.11.13]
* HRAS (139590262): GTPase HRas [K02833]
* PPP3CA (139592257): serine/threonine-protein phosphatase 2B catalytic subunit [K04348; EC 3.1.3.16]
* PPP3CB (139595551): serine/threonine-protein phosphatase 2B catalytic subunit [K04348; EC 3.1.3.16]
* PPP3CC (139603779): serine/threonine-protein phosphatase 2B catalytic subunit [K04348; EC 3.1.3.16]
* RAF1 (139596063): RAF proto-oncogene serine/threonine-protein kinase isoform X1 [K04366; EC 2.7.11.1]
* MAP2K1 (139596713): dual specificity mitogen-activated protein kinase kinase 1 [K04368; EC 2.7.12.2]
* MAP2K2 (139602388): dual specificity mitogen-activated protein kinase kinase 2 [K04369; EC 2.7.12.2]
* MAPK1 (139598700): mitogen-activated protein kinase 1 [K04371; EC 2.7.11.24]
* RAC1 (139598109): ras-related C3 botulinum toxin substrate 1 [K04392]
* CDC42 (139600787): cell division control protein 42 homolog isoform X1 [K04393]
* CASP9 (139600782): caspase-9 [K04399; EC 3.4.22.62]
* MAPK11 (139588431): mitogen-activated protein kinase 11 [K04441; EC 2.7.11.24]
* MAPK12 (139588433): mitogen-activated protein kinase 12 isoform X1 [K04441; EC 2.7.11.24]
* MAPK13 (139601429): mitogen-activated protein kinase 13 [K04441; EC 2.7.11.24]
* MAPK14 (139601430): mitogen-activated protein kinase 14 isoform X1 [K04441; EC 2.7.11.24]
* MAPKAPK2 (139601242): mitogen-activated protein kinase-activated protein kinase 2 [K04443; EC 2.7.11.1]
* MAPKAPK3 (139596004): mitogen-activated protein kinase-activated protein kinase 3 [K04444; EC 2.7.11.1]
* HSPB1 (139599836): heat shock protein beta-1 [K04455]
* AKT2 (139585797): RAC-beta serine/threonine-protein kinase [K04456; EC 2.7.11.1]
* AKT1 (139589718): RAC-alpha serine/threonine-protein kinase isoform X1 [K04456; EC 2.7.11.1]
* AKT3 (139590967): RAC-gamma serine/threonine-protein kinase [K04456; EC 2.7.11.1]
* SPHK1 (139602646): sphingosine kinase [K04718; EC 2.7.1.91]
* KDR (139592448): kinase insert domain protein receptor [K05098; EC 2.7.10.1]
* VEGFA (139590873): vascular endothelial growth factor A [K05448]
* SRC (139599640): proto-oncogene tyrosine-protein kinase Src isoform X1 [K05704; EC 2.7.10.2]
* PTK2 (139587487): focal adhesion kinase 1 isoform X1 [K05725; EC 2.7.10.2]
* PXN (139598753): paxillin isoform X1 [K05760]
* PLCG2 (139596439): phosphatidylinositol phospholipase C, gamma-2 [K05859; EC 3.1.4.11]
* PPP3R1 (139589099): serine/threonine-protein phosphatase 2B regulatory subunit [K06268]
* KRAS (139587874): GTPase KRas [K07827]
* NRAS (139601338): GTPase NRas [K07828]
* RAC2 (139587989): ras-related C3 botulinum toxin substrate 2 [K07860]
* RAC3 (139602018): ras-related C3 botulinum toxin substrate 3 isoform X1 [K07861]
* SH2D2A (139605437): SH2 domain-containing protein 2A [K08273]
* PTGS2 (139594186): prostaglandin-endoperoxide synthase 2 [K11987; EC 1.14.99.1]
* NOS3 (139605034): nitric-oxide synthase, endothelial [K13242; EC 1.14.13.39]
* 139590129: cytosolic phospholipase A2 epsilon-like [K16342; EC 3.1.1.4]
* PLA2G4F (139590133): cytosolic phospholipase A2 zeta [K16342; EC 3.1.1.4]
* NFATC2 (139599384): nuclear factor of activated T-cells, cytoplasmic 2 [K17332]
* SHC2 (139602105): SHC-transforming protein 2 [K17447]
* PRKCB (139598415): classical protein kinase C beta type [K19662; EC 2.7.11.13]
* 139586591: classical protein kinase C gamma type [K19663; EC 2.7.11.13]
